Cell wall organisation > hemicellulose > heteromannan > biosynthesis > mannan synthase activities > mannan synthase (CSLD)
Glycine max, MapMan bin assignment (MapMan store resource 533)

Identifier: 21.2.3.1.1.2
Parent bin: Cell wall organisation > hemicellulose > heteromannan > biosynthesis > mannan synthase activities

Genes assigned to this bin (10):
LOC100778982, LOC100785722, LOC100785985, LOC100786644, LOC100792604, LOC100797597, LOC100804687, LOC100807607, LOC100813900, LOC100813901
